UMP biosynthesis via salvage pathway in Salinimonas sediminis

Class: Pyrimidine metabolism. Proteins placed by automatic annotation (unreviewed entries).

Sub-pathway: UMP from uracil
Step 1 of 1: uracil phosphoribosyltransferase (EC 2.4.2.9). Genes: upp (D0Y50_14085, A0A346NPC3)
  UMP + diphosphate = 5-phospho-alpha-D-ribose 1-diphosphate + uracil [RHEA:13017]

Sub-pathway: UMP from uridine
Step 1 of 1: uridine/cytidine kinase (EC 2.7.1.48). Genes: D0Y50_16360 (A0A346NQI8)
  cytidine + ATP = CMP + ADP + H(+) [RHEA:24674]
  uridine + ATP = UMP + ADP + H(+) [RHEA:16825]
